# Two-component system - Aquitalea magnusonii
KEGG pathway amah02020
Organism: Aquitalea magnusonii (Prokaryotes > Bacteria > Betaproteobacteria > Aquitalea)
Projected from a reference pathway through KEGG orthologs, so not all of it need apply to this organism.
Class: Environmental Information Processing > Signal transduction

Interactions and regulation (reference wiring, genes placed by orthology)
* Key: -> activation, -| inhibition, => induced expression, =| repressed expression, --- binding, -+- dissociation, ..> indirect effect, -/- lost interaction, ... state change.
* Orthophosphate is linked to DLM_3747 [phoR] (relation type not given)
* DLM_3747 [phoR] -> DLM_3748 [phoB] (phosphorylation)
* Nitrate/Nitrite is linked to DLM_2736 [narX] (relation type not given)
* DLM_2736 [narX] -> DLM_2737 [narL]/DLM_1948 [narL] (phosphorylation)
* DLM_2737 [narL]/DLM_1948 [narL] => DLM_2727 [narG]; DLM_2726 [narH]; DLM_2725 [narJ]; DLM_2724 [narI]
* Potassium cation is linked to DLM_3872 [envZ] (relation type not given)
* DLM_3872 [envZ] -> DLM_3871 [ompR] (phosphorylation)
* DLM_0022 [rstB] -> DLM_0023 [rstA] (phosphorylation)
* DLM_3422 [evgS]/DLM_4051 [evgS] -> DLM_2783 [evgA] (phosphorylation)
* L-Noradrenaline/L-Adrenaline -> DLM_3449 [qseC]
* DLM_3449 [qseC] -> DLM_3450 [qseB] (phosphorylation)
* DLM_3450 [qseB] => DLM_0002 [fliC]/DLM_1104 [fliC]; DLM_0322 [fliA]; DLM_0321 [motA]/DLM_1128 [motA]
* Potassium cation -> DLM_1030 [kdpD]
* DLM_1030 [kdpD] -> DLM_1029 [kdpE] (phosphorylation)
* DLM_1029 [kdpE] => DLM_1033 [kdpA]; DLM_1032 [kdpB]; DLM_1031 [kdpC]
* DLM_2298 [glnD] -> DLM_1878 [glnB]
* DLM_1878 [glnB] -> DLM_3083 [glnL]
* DLM_3083 [glnL] -> DLM_3084 [glnG] (phosphorylation)
* DLM_3084 [glnG] => DLM_1118 [glnA] group (DLM_1118 [glnA], DLM_1126 [glnA], DLM_1853 [glnA], DLM_4232 [glnA], DLM_3198 [glnA], DLM_3080 [glnA])
* Nitrogen is linked to DLM_3083 [glnL] and DLM_4316 [ntrY] (relation type not given)
* DLM_4316 [ntrY] -> DLM_4317 [ntrX] (phosphorylation)
* Succinate/(S)-Malate/L-Aspartate is linked to DLM_1933 [dctB] (relation type not given)
* DLM_4042 [pilS] -> the complex of DLM_4043 [pilR] + DLM_0255 [rpoN] (phosphorylation)
* L-Noradrenaline/L-Adrenaline is linked to DLM_3449 [qseC] (relation type not given)
* DLM_3449 [qseC] -> DLM_0594 [glrK] (indirect effect)
* DLM_0594 [glrK] -> the complex of DLM_0596 [glrR] + DLM_0255 [rpoN] (phosphorylation)
* Hydrogen is linked to the complex of DLM_2347 [hupU] + DLM_2348 [hupV] (relation type not given)
* the complex of DLM_2347 [hupU] + DLM_2348 [hupV] -> DLM_2355 [hupT]
* DLM_2355 [hupT] -| DLM_2346 [hupR] (phosphorylation)
* DLM_2346 [hupR] => DLM_2321 [hyaA]; DLM_2322 [hyaB]; DLM_2323 [hyaC]
* the complex of DLM_0211 [cheA] group (DLM_0211 [cheA], DLM_1238 [cheA], DLM_2890 [cheA], DLM_2899 [cheA]) + DLM_2384 [aer] group (DLM_2384 [aer], DLM_0141 [aer], DLM_2300 [aer], DLM_1752 [mcp], DLM_1041 [mcp], DLM_0195 [mcp], DLM_0210 [mcp], DLM_1423 [mcp], DLM_1231 [mcp], DLM_1232 [mcp], DLM_1902 [mcp], DLM_0836 [mcp], DLM_1241 [mcp], DLM_1476 [mcp], DLM_1703 [mcp], DLM_2544 [mcp], DLM_1942 [mcp], DLM_2350 [mcp], DLM_2372 [mcp], DLM_2396 [mcp], DLM_2621 [mcp], DLM_2888 [mcp], DLM_2892 [mcp], DLM_1122 [mcp], DLM_1322 [mcp], DLM_2162 [mcp], DLM_2166 [mcp], DLM_2201 [mcp], DLM_0961 [mcp], DLM_1358 [mcp], DLM_1825 [mcp], DLM_1838 [mcp], DLM_1841 [mcp], DLM_0679 [mcp], DLM_2526 [mcp], DLM_3330 [mcp], DLM_3691 [mcp], DLM_4234 [mcp], DLM_4243 [mcp], DLM_3952 [mcp], DLM_4482 [mcp], DLM_3443 [mcp], DLM_3277 [mcp], DLM_4081 [mcp], DLM_4088 [mcp], DLM_3477 [mcp], DLM_4420 [mcp]) + DLM_0208 [cheW] group (DLM_0208 [cheW], DLM_0209 [cheW], DLM_1233 [cheW], DLM_2889 [cheW]) -> DLM_0938 [cheY] group (DLM_0938 [cheY], DLM_2024 [cheY], DLM_0213 [cheY], DLM_1237 [cheY], DLM_1240 [cheY], DLM_2891 [cheY], DLM_2897 [cheY]); DLM_0966 [cheB] group (DLM_0966 [cheB], DLM_0206 [cheB], DLM_1234 [cheB], DLM_2886 [cheB], DLM_2181 [cheBR]); DLM_0939 [cheV] group (DLM_0939 [cheV], DLM_0940 [cheV], DLM_2895 [cheV], DLM_2896 [cheV]) (phosphorylation)
* DLM_0966 [cheB] group -| DLM_2384 [aer] group (demethylation)
* DLM_3327 [cheR] group (DLM_3327 [cheR], DLM_1236 [cheR], DLM_2887 [cheR], DLM_2181 [cheBR]) -> DLM_2384 [aer] group (methylation)
* Colistin (INN)/Polymyxin B (INN) is linked to DLM_3613 [parS] (relation type not given)
* Succinate/Fumarate is linked to DLM_3628 [dctS] (relation type not given)
* DLM_4127 [algZ] -> DLM_4268 [algR] (phosphorylation)
* Oxygen is linked to DLM_0855 [fixL] (relation type not given)
* DLM_0255 [rpoN] => DLM_2894 [flrB]
* DLM_2894 [flrB] -> DLM_0967 [flrC] (phosphorylation)
* DLM_0255 [rpoN] => DLM_0140 [aauS]
* DLM_0140 [aauS] -> DLM_0139 [aauR]/DLM_1932 [aauR] (phosphorylation)
* DLM_0139 [aauR]/DLM_1932 [aauR] => DLM_4018 [gltL]; DLM_4017 [gltK]; DLM_4016 [gltJ]; DLM_4015 [gltI]
* L-Glutamate is linked to DLM_0140 [aauS] (relation type not given)
* DLM_2713 [rpfG] ..> DLM_0255 [rpoN]
* DLM_3447 [regB] -> DLM_3446 [regA] (phosphorylation)
* DLM_3446 [regA] => DLM_4026 [CYC]/DLM_2756 [CYC]; DLM_3367 [UQCRFS1]; DLM_3366 [CYTB]; DLM_3365 [CYC1]; DLM_0382 [ccoN]; DLM_0381 [ccoO]; DLM_0380 [ccoQ]; DLM_0379 [ccoP]; DLM_3292 [cydA]/DLM_1499 [cydA]; DLM_3291 [cydB]/DLM_1500 [cydB]
* DLM_2926 [hsbR] -| DLM_2893 [hsbA] (phosphorylation)
* DLM_2893 [hsbA] -| DLM_0188 [flgM]
* DLM_0188 [flgM] -| DLM_0322 [fliA]

Genes
* DLM_3747: phosphate regulon sensor protein PhoR [K07636; EC 2.7.13.3]
* DLM_3748: phosphate regulon transcriptional regulatory protein PhoB [K07657]
* DLM_0046: phosphate ABC transporter, periplasmic phosphate-binding protein PstS [K02040]
* DLM_1326: two-component system response regulator QseB [K07660]
* DLM_3872: osmolarity sensory histidine kinase EnvZ [K07638; EC 2.7.13.3]
* DLM_3871: two-component system response regulator OmpR [K07659]
* DLM_0022: sensory histidine kinase [K07639; EC 2.7.13.3]
* DLM_0023: transcriptional regulatory protein RstA [K07661]
* DLM_0658: serine protease precursor MucD [K04771; EC 3.4.21.107]
* DLM_1440: HtrA protease [K04771; EC 3.4.21.107]
* DLM_3527: probable Co/Zn/Cd efflux system membrane fusion protein [K07799]
* DLM_3526: cobalt-zinc-cadmium resistance protein CzcA [K07788]
* DLM_3525: cobalt-zinc-cadmium resistance protein CzcA [K07789]
* DLM_3449: sensory histidine kinase QseC [K07645; EC 2.7.13.3]
* DLM_3450: two-component system response regulator QseB [K07666]
* DLM_0002: flagellin protein FlaA [K02406]
* DLM_1104: flagellin protein FlaA [K02406]
* DLM_0322: RNA polymerase sigma factor for flagellar operon [K02405]
* DLM_0321: flagellar motor rotation protein MotA [K02556]
* DLM_1128: flagellar motor rotation protein MotA [K02556]
* DLM_1030: osmosensitive K+ channel histidine kinase KdpD [K07646; EC 2.7.13.3]
* DLM_1029: sensor histidine kinase [K07667]
* DLM_1033: potassium-transporting ATPase A chain [K01546]
* DLM_1032: potassium-transporting ATPase B chain [K01547; EC 7.2.2.6]
* DLM_1031: potassium-transporting ATPase C chain [K01548]
* DLM_3717: heme A synthase [K02259; EC 1.17.99.9]
* DLM_4103: chromosomal replication initiator protein DnaA [K02313]
* DLM_3613: sensory histidine kinase [K18072; EC 2.7.13.3]
* DLM_4127: two-component system sensor protein [K08082; EC 2.7.13.3]
* DLM_4268: autolysis response regulator LytR [K08083]
* DLM_2736: nitrate/nitrite sensor protein [K07673; EC 2.7.13.3]
* DLM_2737: nitrate/nitrite response regulator protein [K07684]
* DLM_1948: proline sensor-regulator PrlR [K07684]
* DLM_2727: respiratory nitrate reductase alpha chain [K00370; EC 1.7.5.1, 1.7.99.-]
* DLM_2726: respiratory nitrate reductase beta chain [K00371; EC 1.7.5.1, 1.7.99.-]
* DLM_2724: respiratory nitrate reductase gamma chain [K00374; EC 1.7.5.1, 1.7.99.-]
* DLM_2725: respiratory nitrate reductase delta chain [K00373]
* DLM_3422: hybrid sensory histidine kinase [K07679; EC 2.7.13.3]
* DLM_4051: sensory box histidine kinase [K07679; EC 2.7.13.3]
* DLM_2783: DNA-binding response regulator, LuxR family [K07690]
* DLM_0479: outer membrane usher protein [K07347]
* DLM_2298: uridylyltransferase [K00990; EC 2.7.7.59]
* DLM_1878: nitrogen regulatory protein P-II [K04751]
* DLM_3083: nitrogen regulation protein NtrB [K07708; EC 2.7.13.3]
* DLM_3084: nitrogen regulation protein NR(I) [K07712]
* DLM_1118: glutamine synthetase family protein [K01915; EC 6.3.1.2]
* DLM_1126: gamma-glutamyl-putrescine synthetase [K01915; EC 6.3.1.2]
* DLM_1853: glutamine synthetase family protein [K01915; EC 6.3.1.2]
* DLM_4232: glutamine synthetase family protein [K01915; EC 6.3.1.2]
* DLM_3198: glutamine synthetase family protein [K01915; EC 6.3.1.2]
* DLM_3080: glutamine synthetase type I [K01915; EC 6.3.1.2]
* DLM_4316: nitrogen regulation protein NtrY [K13598; EC 2.7.13.3]
* DLM_4317: nitrogen regulation protein NtrX [K13599]
* DLM_2474: 3-ketoacyl-CoA thiolase [K00626; EC 2.3.1.9]
* DLM_1019: 3-ketoacyl-CoA thiolase [K00626; EC 2.3.1.9]
* DLM_1214: 3-ketoacyl-CoA thiolase [K00626; EC 2.3.1.9]
* DLM_2546: 3-ketoacyl-CoA thiolase [K00626; EC 2.3.1.9]
* DLM_0521: 3-ketoacyl-CoA thiolase [K00626; EC 2.3.1.9]
* DLM_1933: signal transduction histidine kinase regulating C4-dicarboxylate transport system [K10125; EC 2.7.13.3]
* DLM_3344: aerobic C4-dicarboxylate transporter [K11103]
* DLM_4042: signal transduction histidine kinase [K02668; EC 2.7.13.3]
* DLM_4043: type IV fimbriae expression regulatory protein PilR [K02667]
* DLM_0255: RNA polymerase sigma-54 factor RpoN [K03092]
* DLM_0594: putative sensor-like histidine kinase YfhK [K07711; EC 2.7.13.3]
* DLM_0596: putative sensory histidine kinase YfhA [K07715]
* DLM_2347: uptake hydrogenase small subunit precursor [K23548; EC 1.12.99.6]
* DLM_2348: uptake hydrogenase large subunit [K23549; EC 1.12.99.6]
* DLM_2355: signal transduction histidine kinase HoxJ [K19661; EC 2.7.13.3]
* DLM_2346: hydrogenase transcriptional regulatory protein HoxA [K19641]
* DLM_2321: uptake hydrogenase small subunit precursor [K06282; EC 1.12.99.6]
* DLM_2322: uptake hydrogenase large subunit [K06281; EC 1.12.99.6]
* DLM_2323: Ni,Fe-hydrogenase I cytochrome b subunit [K03620]
* DLM_3327: chemotaxis protein methyltransferase CheR [K00575; EC 2.1.1.80]
* DLM_1236: chemotaxis protein methyltransferase CheR [K00575; EC 2.1.1.80]
* DLM_2887: chemotaxis protein methyltransferase CheR [K00575; EC 2.1.1.80]
* DLM_2181: chemotaxis protein methyltransferase CheR [K13924; EC 2.1.1.80, 3.1.1.61]
* DLM_1752: methyl-accepting chemotaxis protein [K03406]
* DLM_1041: methyl-accepting chemotaxis protein [K03406]
* DLM_0195: methyl-accepting chemotaxis protein [K03406]
* DLM_0210: methyl-accepting chemotaxis protein I [K03406]
* DLM_1423: probable methyl-accepting chemotaxis protein [K03406]
* DLM_1231: methyl-accepting chemotaxis protein [K03406]
* DLM_1232: methyl-accepting chemotaxis protein [K03406]
* DLM_1902: methyl-accepting chemotaxis protein [K03406]
* DLM_0836: methyl-accepting chemotaxis protein [K03406]
* DLM_1241: methyl-accepting chemotaxis protein [K03406]
* DLM_1476: methyl-accepting chemotaxis protein I [K03406]
* DLM_1703: methyl-accepting chemotaxis protein [K03406]
* DLM_2544: methyl-accepting chemotaxis protein [K03406]
* DLM_1942: methyl-accepting chemotaxis protein [K03406]
* DLM_2350: methyl-accepting chemotaxis protein [K03406]
* DLM_2372: methyl-accepting chemotaxis protein [K03406]
* DLM_2396: methyl-accepting chemotaxis protein I [K03406]
* DLM_2621: methyl-accepting chemotaxis protein [K03406]
* DLM_2888: methyl-accepting chemotaxis protein I [K03406]
* DLM_2892: methyl-accepting chemotaxis protein [K03406]
* DLM_1122: methyl-accepting chemotaxis protein [K03406]
* DLM_1322: methyl-accepting chemotaxis protein [K03406]
* DLM_2162: methyl-accepting chemotaxis protein [K03406]
* DLM_2166: methyl-accepting chemotaxis protein [K03406]
* DLM_2201: methyl-accepting chemotaxis protein [K03406]
* DLM_0961: methyl-accepting chemotaxis protein [K03406]
* DLM_1358: methyl-accepting chemotaxis protein [K03406]
* DLM_1825: methyl-accepting chemotaxis protein [K03406]
* DLM_1838: methyl-accepting chemotaxis protein [K03406]
* DLM_1841: methyl-accepting chemotaxis protein [K03406]
* DLM_0679: methyl-accepting chemotaxis protein [K03406]
* DLM_2526: methyl-accepting chemotaxis protein [K03406]
* DLM_3330: methyl-accepting chemotaxis protein I [K03406]
* DLM_3691: methyl-accepting chemotaxis protein I [K03406]
* DLM_4234: methyl-accepting chemotaxis protein [K03406]
* DLM_4243: methyl-accepting chemotaxis protein I [K03406]
* DLM_3952: methyl-accepting chemotaxis protein [K03406]
* DLM_4482: methyl-accepting chemotaxis protein [K03406]
* DLM_3443: probable methyl-accepting chemotaxis protein [K03406]
* DLM_3277: methyl-accepting chemotaxis protein [K03406]
* DLM_4081: methyl-accepting chemotaxis protein [K03406]
* DLM_4088: methyl-accepting chemotaxis protein [K03406]
* DLM_3477: methyl-accepting chemotaxis protein [K03406]
* DLM_4420: methyl-accepting chemotaxis protein [K03406]
* DLM_2384: aerotaxis sensor receptor protein [K03776]
* DLM_0141: aerotaxis sensor receptor protein [K03776]
* DLM_2300: aerotaxis sensor receptor protein [K03776]
* DLM_0208: positive regulator of CheA protein activity CheW [K03408]
* DLM_0209: positive regulator of CheA protein activity CheW [K03408]
* DLM_1233: positive regulator of CheA protein activity CheW [K03408]
* DLM_2889: positive regulator of CheA protein activity CheW [K03408]
* DLM_0211: signal transduction histidine kinase CheA [K03407; EC 2.7.13.3]
* DLM_1238: signal transduction histidine kinase CheA [K03407; EC 2.7.13.3]
* DLM_2890: signal transduction histidine kinase CheA [K03407; EC 2.7.13.3]
* DLM_2899: signal transduction histidine kinase CheA [K03407; EC 2.7.13.3]
* DLM_0938: chemotaxis regulator [K03413]
* DLM_2024: chemotaxis regulator [K03413]
* DLM_0213: chemotaxis regulator [K03413]
* DLM_1237: chemotaxis regulator [K03413]
* DLM_1240: chemotaxis regulator [K03413]
* DLM_2891: chemotaxis regulator [K03413]
* DLM_2897: chemotaxis regulator [K03413]
* DLM_0966: chemotaxis response regulator protein-glutamate methylesterase CheB [K03412; EC 3.1.1.61, 3.5.1.44]
* DLM_0206: chemotaxis response regulator protein-glutamate methylesterase CheB [K03412; EC 3.1.1.61, 3.5.1.44]
* DLM_1234: chemotaxis response regulator protein-glutamate methylesterase CheB [K03412; EC 3.1.1.61, 3.5.1.44]
* DLM_2886: chemotaxis response regulator protein-glutamate methylesterase CheB [K03412; EC 3.1.1.61, 3.5.1.44]
* DLM_0939: chemotaxis protein CheV [K03415]
* DLM_0940: chemotaxis protein CheV [K03415]
* DLM_2895: chemotaxis protein CheV [K03415]
* DLM_2896: chemotaxis protein CheV [K03415]
* DLM_2711: sensory box histidine kinase [K11443]
* DLM_3628: C4-dicarboxylate transport sensor protein dctS [K11711; EC 2.7.13.3]
* DLM_0846: TRAP-type C4-dicarboxylate transport system, periplasmic component [K11688]
* DLM_0845: TRAP-type transport system, small permease component [K11689]
* DLM_0844: TRAP-type C4-dicarboxylate transport system, large permease component [K11690]
* DLM_3627: response regulator [K13041]
* DLM_0855: probable two-component transmembrane sensor histidine kinase transcription regulator protein [K14986; EC 2.7.13.3]
* DLM_2894: flagellar sensor histidine kinase FleS [K10942; EC 2.7.13.3]
* DLM_0967: flagellar regulatory protein FleQ [K10943]
* DLM_0140: signal transduction histidine kinase regulating C4-dicarboxylate transport system [K17060; EC 2.7.13.3]
* DLM_0139: two component central transcriptional regulator of acidic amino acid uptake [K17061]
* DLM_1932: C4-dicarboxylate transport transcriptional regulatory protein [K17061]
* DLM_4018: glutamate aspartate transport ATP-binding protein GltL [K10004; EC 7.4.2.1]
* DLM_4017: glutamate aspartate transport system permease protein GltK [K10002]
* DLM_4016: glutamate aspartate transport system permease protein GltJ [K10003]
* DLM_4015: glutamate aspartate periplasmic binding protein precursor GltI [K10001]
* DLM_2713: response regulator [K13815]
* DLM_1668: transcriptional regulator, Crp/Fnr family [K10914]
* DLM_4087: glutaminase [K01425; EC 3.5.1.2]
* DLM_3447: sensor histidine kinase PrrB [K15011; EC 2.7.13.3]
* DLM_3446: DNA binding response regulator PrrA [K15012]
* DLM_3367: ubiquinol-cytochrome C reductase iron-sulfur subunit [K00411; EC 7.1.1.8]
* DLM_3366: ubiquinol--cytochrome c reductase, cytochrome B subunit [K00412]
* DLM_3365: ubiquinol cytochrome C oxidoreductase, cytochrome C1 subunit [K00413]
* DLM_4026: cytochrome c551 [K08738]
* DLM_2756: cytochrome c551 [K08738]
* DLM_0382: cytochrome c oxidase subunit CcoN [K00404; EC 7.1.1.9]
* DLM_0381: cytochrome c oxidase subunit CcoO [K00405]
* DLM_0380: cytochrome c oxidase subunit CcoQ [K00407]
* DLM_0379: cytochrome c oxidase subunit CcoP [K00406]
* DLM_3292: cytochrome d ubiquinol oxidase subunit I [K00425; EC 7.1.1.7]
* DLM_1499: cytochrome d ubiquinol oxidase subunit I [K00425; EC 7.1.1.7]
* DLM_3291: cytochrome d ubiquinol oxidase subunit II [K00426; EC 7.1.1.7]
* DLM_1500: cytochrome d ubiquinol oxidase subunit II [K00426; EC 7.1.1.7]
* DLM_4519: type I secretion outer membrane protein, TolC precursor [K12340]
* DLM_0965: low molecular weight protein tyrosine phosphatase [K25307; EC 3.1.3.48]
* DLM_3651: sigma factor, ECF subfamily [K23514]
* DLM_3652: Fe2+-dicitrate sensor, membrane component [K07165]
* DLM_3864: sensory box histidine kinase [K20974; EC 2.7.13.3]
* DLM_2380: sensory box histidine kinase [K20975; EC 2.7.13.3]
* DLM_1947: two-component hybrid sensor and regulator [K20975; EC 2.7.13.3]
* DLM_2926: probable two-component response regulator [K20977]
* DLM_2893: anti-sigma F factor antagonist [K20978]
* DLM_0188: negative regulator of flagellin synthesis [K02398]
